Xylan Metabolism in Paenibacillus massiliensis 2301065 DSM 16942
Subsystem of EMBL GEMs Paenibacillus massiliensis 2301065 DSM 16942, a genome-scale metabolic model of Paenibacillus massiliensis 2301065 DSM 16942. It holds 6 reactions and 4 genes.
The model file names no subsystems; reactions are grouped by the subsystem or pathway that their identifiers have in BiGG, VMH, KEGG or MetaCyc, so a group may be only a fragment of its pathway.

1. Alpha-glucuronidase, de-branching xylan (GLCURS1)
   H2O + Xylan (4 backbone units, 1 glcur side chain) <-> D-Glucuronate + Xylotetraose  (cytosol)
   Genes: WP_026281289.1

2. Exo-xylosidase (XYLOS1)
   3 H2O + Xylotetraose <-> 4 D-Xylose  (cytosol)
   Genes: WP_018885839.1 or WP_018887030.1

3. Exo-xylosidase (XYLOS2)
   2 H2O + Xylotriose <-> 3 D-Xylose  (cytosol)
   Genes: WP_018885839.1 or WP_018887030.1

4. Exo-xylosidase (XYLOS3)
   H2O + Xylobiose <-> 2 D-Xylose  (cytosol)
   Genes: WP_018885839.1 or WP_018887030.1

5. Xylanase (endo-acting) (extracellular) (XYL2e)
   H2O + Xylan (12 backbone units, 3 glcur side chain) -> Xylan (4 backbone units, 1 glcur side chain) + Xylan (8 backbone units, 2 glcur side chain)  (extracellular space)
   Genes: WP_018885315.1

6. Xylanase (endo-acting) (extracellular) (XYLe)
   H2O + Xylan (8 backbone units, 2 glcur side chain) -> 2 Xylan (4 backbone units, 1 glcur side chain)  (extracellular space)
   Genes: WP_018885315.1

Genes: WP_026281289.1, WP_018885315.1, WP_018885839.1, WP_018887030.1